Organism: Calditerrivibrio nitroreducens DSM 19672, genome GCF_000183405.1 (Deferribacterota); 6 of 10 orthologous groups of one pathway present.

- ThrA, Homoserine dehydrogenase (COG0460; EC 1.1.1.3): CALNI_RS04335 (WP_013450991.1, 441 aa)
- MET2, Homoserine O-acetyltransferase (COG2021; EC 2.3.1.31): CALNI_RS07050 (WP_013451518.1, 376 aa)
- MET17, O-acetylhomoserine sulfhydrylase (COG2873; EC 2.5.1.49): CALNI_RS02185 (WP_013450565.1, 426 aa)
- MetH1, Methionine synthase I (cobalamin-dependent), methyltransferase domain (COG0646; EC 2.1.1.13): CALNI_RS01215 (WP_013450377.1, 1126 aa)
- MetH2, Methionine synthase I, cobalamin-binding domain (COG1410; EC 2.1.1.13): CALNI_RS01215 (WP_013450377.1, 1126 aa)
- MetK, S-adenosylmethionine synthetase (COG0192; EC 2.5.1.6): CALNI_RS04380 (WP_013451000.1, 384 aa)
Not found in this genome: MetA (COG1897), MetC (COG0626), MetE (COG0620), MetK2 (COG1812)

Pathway or system: Methionine biosynthesis.
